mevalonate pathway I

Organism: Malus domestica
Source: MdomesticaCyc enzyme list, placed on PMN pathways by enzyme name (computationally predicted pathway/genome database)

Identifier: PWY-922
Synonyms: isoprenoid pathway; MVA pathway; isopentenyl diphosphate biosynthesis; dimethylallyl diphosphate biosynthesis
Pathway class: Mevalonate Pathways
Part of: superpathway of geranylgeranyldiphosphate biosynthesis I (via mevalonate)
Linked pathways: 3-methylbut-3-en-1-yl diphosphate -> geranyl diphosphate biosynthesis; acetyl-CoA -> pyruvate decarboxylation to acetyl CoA; prenyl diphosphate -> trans, trans-farnesyl diphosphate biosynthesis; (2E,6E)-farnesyl diphosphate -> superpathway of ergosterol biosynthesis I
Evidence in the reference record: computational

Summary (from the reference record of this pathway):
General Information: The biosynthesis of 3-methylbut-3-en-1-yl diphosphate (IPP) occurs via two distinct routes: the mevalonate pathway I (MVA pathway, this pathway) and the methylerythritol phosphate pathway I (MEP pathway). In the former, IPP is synthesized from the condensation of three acetyl-CoA molecules; General background: The biosynthesis of isopentenyl pyrophosphate (IPP) occurs via two distinct routes: the mevalonate pathway (MVA pathway, this pathway) and the methylerythritol phosphate pathway I (MEP pathway) [PMID 10584331]. In the former, IPP is synthesized from the condensation of three acetyl-CoA molecules; in contrast the MEP pathway occurs via the condensation of pyruvate and D-glyceraldehyde 3-phosphate. For many years, the MVA pathway was considered to be the sole source of IPP in all living organisms, however, several inconsistencies led to the discovery of the MEP pathway in bacteria and plants. In the latter the MVA pathway is located in the cytosol whilst the MEP pathway is found in plastids [PMID 12735695]. In eukaryotic cells, the mevalonate pathway leads to phytosterol biosynthesis (plants), superpathway of ergosterol biosynthesis I and dolichols via the formation of farnesyl diphosphate (FPP). IPP from this pathway is also used to synthesize cytosolic geranylgeranyl diphosphate (GGPP) which is used (along with FPP) for the prenylation of proteins. In plants, the mevalonate pathway is also a source of isoprene units for the biosynthesis of a variety of terpenoids (cytokinins, brassinosteroids, sesquiterpenes, polyprenoids). However, the MVA pathway appears not to function independently from the MEP pathway but rather interacts through metabolic cross-talk [PMID 12736259]. About the pathway: This pathway described as mevalonat pathway displays the enzymatic steps that lead to mevalonate and the further conversion towards dimethylallyl pyrophosphate (DMPP) one of the crucial intermediates that give rise to several terpenoid and plant hormone pathways. Most of the enzymes characterized in Arabidopsis thaliana from this pathway have been demonstrated to be fully functional, largely through functional complementation of bacterial and yeast mutant strains. The first enzyme of the pathway, i.e. acetoacetyl (AcAc)-CoA thiolase (AACT; EC 2.3.1.9) that catalyzes the condensation of two acetyl-CoA to form acetoacetyl-CoA has not yet been identified in Arabidopsis. The following enzyme hydroxymethylglutaryl-CoA synthase (HMGS) catalyzes the formation of the thermodynamically favourable aldol condensation of one molecule of AcAc-CoA with acetyl-CoA to form one molecule of S-HMG-CoA [PMID 8566777]. The proposal that the conversion from acetyl-CoA to hydroxymethylglutaryl-CoA comprising two enzymatic steps is carried out by a single enzyme [PMID 1685759] [PMID 8123686] was not confirmed as the yeast mutant deficient in acetoacetyl-CoA thiolase could not be functionally complemented. The isolation and characterization of hydroxymethylglutaryl-CoA synthase from Brassica juncea indicates that those conversions are conducted by two independent proteins [PMID 15233626]. The last enzymatic step to form mevalonate is accomplished by hydroxymethylglutaryl-CoA (HMG-CoA) reductase, which are encoded in Arabidopsis by two genes HMG1 and HMG2 from which HMG1 forms two isoforms, HMGR1S and HMGR1L [PMID 10333388]. The enzyme is located within the Endoplasmatic Reticulum (ER) but has also been found within new and so far unidentified vesicular structures in the cytoplasm and within the vacuole of differentiated cotyledon cells [PMID 15618432]. The remaining steps towards DMPP comprise two phosphorylation steps to convert mevalonate to mevalonate-5-diphosphate [PMID 7958957] [PMID 10794536]. Following the ATP-dependent decarboxylation of mevalonate-5-diphosphate to generate isopentenyl-pyrophosphate (IPP) [PMID 10344201] the final enzyme of the pathway, isopentenyl-diphosphate delta-isomerase encoded by two genes (IPP1, IPP2) forms dimethylallyl pyrophosphate (DMPP) [PMID 9484444].

Reaction steps:
1. 2 acetyl-CoA <=> acetoacetyl-CoA + coenzyme A (EC 2.3.1.16, 2.3.1.9; ACETYL-COA-ACETYLTRANSFER-RXN)
   enzyme: acetyl-CoA acetyltransferase, encoded by MD09G1128400, MD10G1339600, MD17G1117800
2. acetoacetyl-CoA + H2O + acetyl-CoA => H+ + coenzyme A + (S)-3-hydroxy-3-methylglutaryl-CoA (EC 2.3.3.10; HYDROXYMETHYLGLUTARYL-COA-SYNTHASE-RXN)
   enzyme: hydroxymethyl glutaryl-CoA synthase, encoded by MD04G1069200, MD06G1070000
3. 2 H+ + 2 NADPH + (S)-3-hydroxy-3-methylglutaryl-CoA <=> 2 NADP+ + coenzyme A + (R)-mevalonate (EC 1.1.1.34; 1.1.1.34-RXN)
   enzyme: hydroxymethylglutaryl-CoA reductase, encoded by MD02G1108500, MD02G1108700, MD04G1238500, MD05G1143500, MD08G1025200, MD10G1143400, MD10G1268900, MD13G1262400, MD15G1227900, MD16G1201100, MD00G1059700
4. (R)-mevalonate + ATP <=> H+ + (R)-5-phosphomevalonate + ADP (EC 2.7.1.36; MEVALONATE-KINASE-RXN)
   enzyme: mevalonate kinase, encoded by MD04G1206900, MD12G1220700
5. (R)-5-phosphomevalonate + ATP <=> (R)-mevalonate diphosphate + ADP (EC 2.7.4.2; PHOSPHOMEVALONATE-KINASE-RXN)
   enzyme: phosphomevalonate kinase, encoded by MD09G1247700, MD17G1240600
6. (R)-mevalonate diphosphate + ATP => phosphate + CO2 + 3-methylbut-3-en-1-yl diphosphate + ADP (EC 4.1.1.33; DIPHOSPHOMEVALONTE-DECARBOXYLASE-RXN)
   enzyme: diphosphomevalonate decarboxylase, encoded by MD02G1256300, MD07G1064100
7. 3-methylbut-3-en-1-yl diphosphate <=> prenyl diphosphate (EC 5.3.3.2; IPPISOM-RXN)
   enzyme: isopentenyl-diphosphate Delta-isomerase, encoded by MD04G1245100, MD09G1229100, MD12G1086800, MD17G1227300

Genes (26): MD09G1128400, MD10G1339600, MD17G1117800, MD04G1069200, MD06G1070000, MD02G1108500, MD02G1108700, MD04G1238500, MD05G1143500, MD08G1025200, MD10G1143400, MD10G1268900, MD13G1262400, MD15G1227900, MD16G1201100, MD00G1059700, MD04G1206900, MD12G1220700, MD09G1247700, MD17G1240600, MD02G1256300, MD07G1064100, MD04G1245100, MD09G1229100, MD12G1086800, MD17G1227300
